KBase model GCF_001010805.1: genome-scale metabolic model of Spongiibacter sp. IMCC21906

The model has 1030 reactions, 987 metabolites and 711 genes. Metabolites by compartment: cytosol 936, extracellular space 51.
The model file names no subsystems; reactions are grouped by the subsystem or pathway that their identifiers have in BiGG, VMH, KEGG or MetaCyc, so a group may be only a fragment of its pathway.

Subsystems (reactions, genes):
- Reactions with no subsystem: 196, 216
- Glycerophospholipid metabolism: 105, 22
- Exchange and demand reactions: 53, 0
- Purine metabolism: 43, 37
- Transport: 42, 44
- Porphyrin and chlorophyll metabolism: 35, 25
- Pyrimidine metabolism: 31, 27
- Fatty acid biosynthesis: 21, 39
- Glycolysis / Gluconeogenesis: 19, 31
- Phenylalanine, tyrosine and tryptophan biosynthesis: 19, 20
- Cysteine and methionine metabolism: 18, 19
- Arginine and proline metabolism: 18, 19
- Lipopolysaccharide biosynthesis: 18, 11
- Glycine, serine and threonine metabolism: 18, 25
- Fatty acid elongation: 17, 19
- Valine, leucine and isoleucine degradation: 15, 29
- Ubiquinone and other terpenoid-quinone biosynthesis: 15, 13
- Alanine, aspartate and glutamate metabolism: 14, 19
- Folate biosynthesis: 13, 14
- Oxidative Phosphorylation: 13, 23
- Terpenoid backbone biosynthesis: 12, 8
- Pentose phosphate pathway: 12, 11
- Citrate cycle (TCA cycle): 11, 11
- Pantothenate and CoA biosynthesis: 11, 11
- Histidine metabolism: 11, 16
- Nicotinate and nicotinamide metabolism: 11, 12
- Glyoxylate and dicarboxylate metabolism: 10, 15
- Lipopolysaccharide Biosynthesis / Recycling: 10, 0
- Riboflavin metabolism: 9, 8
- Lysine biosynthesis: 9, 7
- Inorganic Ion Transport and Metabolism: 8, 11
- Amino sugar and nucleotide sugar metabolism: 8, 7
- Valine, leucine and isoleucine biosynthesis: 8, 7
- Peptidoglycan biosynthesis: 7, 4
- Vitamin B6 metabolism: 7, 6
- One carbon pool by folate: 7, 4
- Pyruvate metabolism: 7, 7
- Streptomycin biosynthesis: 6, 4
- Thiamine metabolism: 6, 4
- Glutathione metabolism: 5, 7
- Cofactor and Prosthetic Group Biosynthesis: 5, 7
- Fructose and mannose metabolism: 5, 7
- Phenylalanine metabolism: 5, 10
- Nitrogen metabolism: 5, 7
- Fatty Acid Degradation: 5, 20
- Propanoate metabolism: 5, 5
- Lysine degradation: 4, 10
- Transport, Inner Membrane: 4, 3
- Sulfur metabolism: 4, 3
- Pentose and glucuronate interconversions: 4, 3
- beta-Alanine metabolism: 4, 17
- D-Glutamine and D-glutamate metabolism: 3, 3
- Biotin metabolism: 3, 3
- Glycerolipid metabolism: 3, 13
- glycerol-3-phosphate to cytochrome bo oxidase electron transfer: 2, 1
- Transport, extracellular: 2, 1
- Transport, Vacuolar: 2, 1
- Inositol phosphate metabolism: 2, 1
- Methane metabolism: 2, 2
- Carbon fixation in photosynthetic organisms: 2, 2
- Aminobenzoate degradation: 2, 6
- superpathway of chorismate metabolism: 2, 1
- Citric Acid Cycle: 2, 4
- Benzoate degradation: 2, 1
- adenosylcobalamin biosynthesis II (aerobic): 2, 1
- D-Alanine metabolism: 2, 1
- aerobic respiration I (cytochrome c): 2, 6
- long-chain fatty acid activation: 2, 13
- Valine, leucine, and isoleucine metabolism: 2, 3
- Lipid A-core biosynthesis (E. coli K-12): 2, 0
- Biosynthesis of siderophore group nonribosomal peptides: 1, 1
- superpathway of (Kdo)2-lipid A biosynthesis: 1, 1
- (aminomethyl)phosphonate degradation: 1, 1
- Cysteine Metabolism: 1, 2
- Purine and Pyrimidine Biosynthesis: 1, 1
- Cyanoamino acid metabolism: 1, 1
- Vitamin B12 metabolism: 1, 1
- Teichoic acid biosynthesis: 1, 1
- superpathway of phospholipid biosynthesis I (bacteria): 1, 4
- Peptidoglycan Metabolism: 1, 1
- superoxide radicals degradation: 1, 2
- Galactose metabolism: 1, 1
- Taurine and hypotaurine metabolism: 1, 2
- Oxidoreduction of electron transfer metabolites: 1, 3
- rubber biosynthesis: 1, 1
- ATP biosynthesis: 1, 5
- Butanoate metabolism: 1, 13
- ophiobolin F biosynthesis: 1, 1
- Quinone Biosynthesis: 1, 1
- L-valine degradation I: 1, 2
- Central Metabolism: 1, 2
- Carbon fixation pathways in prokaryotes: 1, 4
- Starch and sucrose metabolism: 1, 1
- superpathway of cytosolic glycolysis (plants), pyruvate dehydrogenase and TCA cycle: 1, 3
- Channel-type facilitator: 1, 3
- Styrene degradation: 1, 2
- trehalose biosynthesis I: 1, 3
- Nucleotide Metabolism: 1, 1
- superpathway of histidine, purine, and pyrimidine biosynthesis: 1, 1
- Transport, Outer Membrane Porin: 1, 2
- Tryptophan metabolism: 1, 2
- Respiration: 1, 1
- superpathway of purine nucleotides de novo biosynthesis II: 1, 1
- pentose phosphate pathway (oxidative branch) I: 1, 1
- Fatty acid activation: 1, 13
- Toluene degradation: 1, 0
- Synthesis and degradation of ketone bodies: 1, 0
- Fatty acid synthesis: 1, 0
- Lipids: 1, 0
- Threonine and Lysine Metabolism: 1, 0
- L-lysine biosynthesis I: 1, 0

Biomass reaction GramNegativeBiomass auto biomass: 35.5403 H2O + 40.1102 ATP + 0.00309647 NAD + 0.00309647 NADP + 0.00309647 CoA + 0.00309647 FAD + 0.00309647 Pyridoxal phosphate + 0.00309647 S-Adenosyl-L-methionine + 0.219088 L-Glutamate + 0.00309647 Heme + 0.00309647 Mn2+ + 0.50987 Glycine + 0.00309647 Zn2+ + 0.427934 L-Alanine + 0.135407 GTP + 0.285438 L-Lysine + 0.200831 L-Aspartate + 0.00309647 GSH + 0.00309647 Sulfate + 0.246697 L-Arginine + 0.0841036 CTP + 0.219088 L-Glutamine + 0.179456 L-Serine + 0.00309647 TPP + 0.00309647 Cu2+ + 0.127801 L-Methionine + 0.0908319 UTP + 0.00309647 Ca2+ + 0.0472019 L-Tryptophan + 0.154519 L-Phenylalanine + 0.120677 L-Tyrosine + 0.0761465 L-Cysteine + 0.00309647 Tetrahydrofolate + 0.00309647 Cl- + 0.375389 L-Leucine + 0.0157963 dATP + 0.00309647 Putrescine + 0.0792636 L-Histidine + 0.184355 L-Proline + 0.200831 L-Asparagine + 0.00309647 Co2+ + 0.352233 L-Valine + 0.211073 L-Threonine + 0.00309647 Calomide + 0.00309647 10-Formyltetrahydrofolate + 0.00309647 K+ + 0.00309647 Riboflavin + 0.0162448 dGTP + 0.00309647 Mg + 0.00309647 Spermidine + 0.241799 L-Isoleucine + 0.00309647 5-Methyltetrahydrofolate + 0.0162448 dCTP + 0.0157963 TTP + 0.00309647 Siroheme + 0.0250106 Bactoprenyl diphosphate + 0.00309647 Fe2+ + 0.00309647 fe3 + 0.00309647 ACP + 0.00309647 2-Demethylmenaquinone 8 + 0.0250106 core oligosaccharide lipid A + 0.00309647 Menaquinone 8 + 0.010648 phosphatidylethanolamine dioctadecanoyl + 0.010648 Phosphatidylglycerol dioctadecanoyl + 0.00309647 Ubiquinone-8 + 0.0250106 Peptidoglycan polymer (n subunits) + 0.010648 Diisoheptadecanoylphosphatidylethanolamine + 0.010648 Dianteisoheptadecanoylphosphatidylethanolamine + 0.010648 Diisoheptadecanoylphosphatidylglycerol + 0.010648 Dianteisoheptadecanoylphosphatidylglycerol + 0.010648 Stearoylcardiolipin (B. subtilis) + 0.010648 Isoheptadecanoylcardiolipin (B. subtilis) + 0.010648 Anteisoheptadecanoylcardiolipin (B. subtilis) + Protein biosynthesis + DNA replication + RNA transcription => 40 ADP + 39.9969 Phosphate + 0.4846 PPi + 40 H+ + 0.00309647 Dimethylbenzimidazole + 0.00309647 Cobinamide + Biomass + 0.00309647 apo-ACP + 0.0250106 Peptidoglycan polymer (n-1 subunits)